A KEGG organism pathway
Organism: Azospirillum oryzae (Prokaryotes > Bacteria > Alphaproteobacteria > Azospirillum)
Derived from the reference map by orthology, which does not show that the pathway is active here.
Only part of this genome's gene assignments is listed here.

Reactions
  L-Tyrosine <=> 3-(4-Hydroxyphenyl)pyruvate. L-Tyrosine + 2-Oxoglutarate <=> 3-(4-Hydroxyphenyl)pyruvate + L-Glutamate (R00734, EC 2.6.1.1, 2.6.1.57, 2.6.1.9). Catalysed by aspartate aminotransferase: HUE56_11215; histidinol-phosphate aminotransferase: HUE56_16560, HUE56_27555; aromatic-amino-acid transaminase: HUE56_28520.
  Prephenate => 3-(4-Hydroxyphenyl)pyruvate. Prephenate + NAD+ <=> 3-(4-Hydroxyphenyl)pyruvate + CO2 + NADH + H+ (R01728, EC 1.3.1.12). Catalysed by cyclohexadieny/prephenate dehydrogenase: HUE56_05010.

Name of this pathway: Novobiocin biosynthesis - Azospirillum oryzae
KEGG pathway aoz00401
Class: Metabolism > Biosynthesis of other secondary metabolites
